CTP biosynthesis via de novo pathway in Nonomuraea rhodomycinica

Class: Pyrimidine metabolism. Proteins placed by automatic annotation (unreviewed entries).

Sub-pathway: UDP from UMP (UMPK route)
Step 1 of 1: UMP kinase (EC 2.7.4.22). Genes: pyrH (HT134_42400, A0A7Y6MH88)
  UMP + ATP = UDP + ADP [RHEA:24400]

Sub-pathway: CTP from UDP
Step 2 of 2: CTP synthase (glutamine hydrolyzing) (EC 6.3.4.2). Genes: HT134_00435 (A0A7Y6IIG7)
  UTP + L-glutamine + ATP + H2O = CTP + L-glutamate + ADP + phosphate + 2 H(+) [RHEA:26426]
Step 2 of 2: CTP synthase (glutamine hydrolyzing) (EC 6.3.4.2). Genes: pyrG (HT134_06110, A0A7Y6M918)
  UTP + L-glutamine + ATP + H2O = CTP + L-glutamate + ADP + phosphate + 2 H(+) [RHEA:26426]
  UTP + NH4(+) + ATP = CTP + ADP + phosphate + 2 H(+) [RHEA:16597]
  L-glutamine + H2O = L-glutamate + NH4(+) [RHEA:15889]
